Glycerolipid metabolism in unclassified Oscillospiraceae (metagenomic species pangenome msp_0605)
Subsystem of Gut microbiome atlas model msp_0605, a genome-scale metabolic model of unclassified Oscillospiraceae (metagenomic species pangenome msp_0605). It holds 11 reactions.
The model file names no subsystems; reactions are grouped by the subsystem or pathway that their identifiers have in BiGG, VMH, KEGG or MetaCyc, so a group may be only a fragment of its pathway.

1. Glycerol:NAD+ oxidoreductase, EC 1.1.1.1, 1.1.1.2, 1.1.1.21, 1.1.1.72
   NADH + H+ + D-Glyceraldehyde => NAD + Glycerol  (cytosol)

2. ATP:glycerol 3-phosphotransferase, EC 2.7.1.30
   ATP + Glycerol => ADP + Glycerol-3-phosphate  (cytosol)

3. acyl-CoA:sn-glycerol-3-phosphate 1-O-acyltransferase, EC 2.3.1.15
   Glycerol-3-phosphate + Acyl-CoA => CoA + 1-Acyl-sn-glycerol 3-phosphate  (cytosol)

4. 1-acylglycerol-3-phosphate O-acyltransferase, EC 2.3.1.51
   1-Acyl-sn-glycerol 3-phosphate + Acyl-CoA => CoA + 1,2-diacyl-sn-glycerol 3-phosphate  (cytosol)

5. Glycerol:NADP+ oxidoreductase, EC 1.1.1.1, 1.1.1.2, 1.1.1.21, 1.1.1.72
   NADPH + H+ + D-Glyceraldehyde => NADP + Glycerol  (cytosol)

6. Glycerol-ester acylhydrolase, EC 3.1.1.23, 3.1.1.79
   H2O + Glyceride => Carboxylic acid + H+ + Glycerol  (cytosol)

7. Digalactosyl-diacylglycerol galactohydrolase, EC 3.2.1.22
   H2O + DGDG => Galactose + MGDG  (cytosol)

8. ATP:1,2-diacylglycerol 3-phosphotransferase, EC 2.7.1.107
   ATP + 1,2-Diacyl-sn-glycerol => ADP + 1,2-diacyl-sn-glycerol 3-phosphate  (cytosol)

9. UDPglucose:1,2-diacylglycerol 3-D-glucosyltransferase, EC 2.4.1.157
   UDP-glucose + 1,2-Diacyl-sn-glycerol <=> UDP + Glcbeta1->3acyl2Gro  (cytosol)

10. Diglucosyl diacylglycerol synthase, EC 2.4.1.-
   UDP-glucose + Glcbeta1->3acyl2Gro <=> UDP + Diglucosyl-diacylglycerol  (cytosol)

11. Phosphatidylglycerol:membrane-derived-oligosaccharide-D-glucose, EC 2.7.8.20
   Phosphatidylglycerol + Diglucosyl-diacylglycerol <=> 1,2-Diacyl-sn-glycerol + Glycerophosphoglycoglycerolipid  (cytosol)